Lipoic acid metabolism - Mus pahari (shrew mouse)
KEGG pathway mpah00785
Organism: Mus pahari (shrew mouse) (Eukaryotes > Animals > Mammals > Rodents)
Genes are placed on KEGG's reference pathway by orthology. The organism may not use every step.
Class: Metabolism > Metabolism of cofactors and vitamins

Lipoic acid biosynthesis, animals and bacteria, octanoyl-ACP => dihydrolipoyl-H => dihydrolipoyl-E2 (module M00883, complete in this genome):
(1) Octanoyl-[acp] => [Glycine cleavage system H]-N6-octanoyl-L-lysine. Octanoyl-[acp] + Glycine cleavage system H <=> [Glycine cleavage system H]-N6-octanoyl-L-lysine + Acyl-carrier protein (R12428, EC 2.3.1.181). Catalysed by lipoyl(octanoyl) transferase 2: Lipt2 (110335369).
(2) [Glycine cleavage system H]-N6-octanoyl-L-lysine => Dihydrolipoylprotein. [Glycine cleavage system H]-N6-octanoyl-L-lysine + [Fe-S] cluster scaffold protein carrying a [4Fe-4S]2+ cluster + 2 S-Adenosyl-L-methionine + 2 Reduced [2Fe-2S] ferredoxin + 8 H+ <=> Dihydrolipoylprotein + [Fe-S] cluster scaffold protein + 2 Hydrogen sulfide + 4 Fe2+ + 2 L-Methionine + 2 5'-Deoxyadenosine + 2 Oxidized [2Fe-2S] ferredoxin (R12424, EC 2.8.1.8). Catalysed by lipoyl synthase: Lias (110330581).
(3) Dihydrolipoylprotein => Enzyme N6-(dihydrolipoyl)lysine. Dihydrolipoylprotein + Lipoyl-carrier protein E2 <=> Glycine cleavage system H + Enzyme N6-(dihydrolipoyl)lysine (R12432, EC 2.3.1.204). Catalysed by lipoyltransferase 1: Lipt1 (110321880).

Lipoic acid biosynthesis, plants and bacteria, octanoyl-ACP => dihydrolipoyl-E2/H (module M00881, partly present):
(1) Octanoyl-[acp] => [Lipoyl-carrier protein E2]-N6-octanoyl-L-lysine. Octanoyl-[acp] + Lipoyl-carrier protein E2 <=> [Lipoyl-carrier protein E2]-N6-octanoyl-L-lysine + Acyl-carrier protein (R12427, EC 2.3.1.181). Catalysed by lipoyltransferase 1: Lipt1.
(2) [Lipoyl-carrier protein E2]-N6-octanoyl-L-lysine => Enzyme N6-(dihydrolipoyl)lysine. [Lipoyl-carrier protein E2]-N6-octanoyl-L-lysine + [Fe-S] cluster scaffold protein carrying a [4Fe-4S]2+ cluster + 2 S-Adenosyl-L-methionine + 2 Reduced [2Fe-2S] ferredoxin + 8 H+ <=> Enzyme N6-(dihydrolipoyl)lysine + [Fe-S] cluster scaffold protein + 2 Hydrogen sulfide + 4 Fe2+ + 2 L-Methionine + 2 5'-Deoxyadenosine + 2 Oxidized [2Fe-2S] ferredoxin (R12423, EC 2.8.1.8). Catalysed by lipoyl synthase: Lias.
(3) From the substrate of step 1: Octanoyl-[acp] => [Glycine cleavage system H]-N6-octanoyl-L-lysine. Reaction R12428 (Lipt2), as in step 1 of module M00883.
(4) [Glycine cleavage system H]-N6-octanoyl-L-lysine => Dihydrolipoylprotein. Reaction R12424 (Lias), as in step 2 of module M00883.

Further reactions:
- (R)-Lipoate => Lipoyl-AMP. ATP + (R)-Lipoate <=> Diphosphate + Lipoyl-AMP (R07770, EC 6.3.1.20). Catalysed by medium-chain acyl-CoA ligase / lipoate-activating enzyme: Acsm1 (110326344).
- Lipoyl-AMP => Enzyme N6-(lipoyl)lysine. Lipoyl-AMP + Lipoyl-carrier protein E2 <=> Enzyme N6-(lipoyl)lysine + AMP (R12450). Catalysed by lipoyltransferase 1: Lipt1.

Modules complete in this genome:
- Glycine cleavage system (M00621)
- Pyruvate oxidation, pyruvate => acetyl-CoA (M00307)
- Lipoic acid biosynthesis, eukaryotes, octanoyl-ACP => dihydrolipoyl-H (M00882)
- Lipoic acid biosynthesis, animals and bacteria, octanoyl-ACP => dihydrolipoyl-H => dihydrolipoyl-E2 (M00883)
